Carbohydrate metabolism > sucrose metabolism > degradation > invertase activities > acid beta-fructofuranosidase (CWIN)
Eragrostis curvula, MapMan bin assignment (PLAZA 5.0)

Identifier: 3.1.4.1.1
Parent bin: Carbohydrate metabolism > sucrose metabolism > degradation > invertase activities

Genes assigned to this bin (13):
EJB05_04667, EJB05_11559, EJB05_18953, EJB05_21462, EJB05_38112, EJB05_38113, EJB05_40050, EJB05_40051, EJB05_40053, EJB05_49535, EJB05_49633, EJB05_52745, EJB05_52746
